A KEGG organism pathway
Organism: Alicyclobacillus cycloheptanicus (Prokaryotes > Bacteria > Bacilli > Alicyclobacillus)
Genes are placed on KEGG's reference pathway by orthology. The organism may not use every step.

Reaction sequence 1 (genes listed for only part of it)
1. D-Glucose 1-phosphate => UDP-glucose. Reaction R00289. No gene is listed for this step.
2. UDP-glucose => UDP-6-sulfoquinovose. UDP-glucose + Sulfite <=> UDP-6-sulfoquinovose + H2O (R05775, EC 3.13.1.1). Catalysed by UDP-sulfoquinovose synthase: JI721_00725.
3. UDP-6-sulfoquinovose + 1,2-Diacyl-sn-glycerol => Sulfoquinovosyldiacylglycerol. UDP-6-sulfoquinovose + 1,2-Diacyl-sn-glycerol <=> Sulfoquinovosyldiacylglycerol + UDP (R06867). Catalysed by sulfoquinovosyltransferase: JI721_00720.

Further reactions
(2R)-3-Sulfolactate <=> 3-Sulfopyruvate. (2R)-3-Sulfolactate + NAD+ <=> 3-Sulfopyruvate + NADH + H+ (R07136, EC 1.1.1.37). Catalysed by malate dehydrogenase: mdh (JI721_03255).

The pathway described above: Sulfoquinovose metabolism - Alicyclobacillus cycloheptanicus
KEGG pathway acyc00566
